NAD Metabolism in Actinomyces nasicola KPR 1
Subsystem of EMBL GEMs Actinomyces nasicola KPR 1, a genome-scale metabolic model of Actinomyces nasicola KPR 1. It holds 3 reactions and 3 genes.
The model file names no subsystems; reactions are grouped by the subsystem or pathway that their identifiers have in BiGG, VMH, KEGG or MetaCyc, so a group may be only a fragment of its pathway.

1. Nicotinate-mononucleotide adenylyltransferase (NADS2), EC 6.3.5.1
   ATP + Deamino-NAD+ + L-Glutamine + H2O → AMP + L-Glutamate + H+ + NAD+ + Diphosphate  (cytosol)
   Genes: WP_092561377.1

2. Nicotinamide ribonucleotide phosphohydrolase (NMNHYD), EC 3.1.3.5
   H2O + NMN → Phosphate + N Ribosylnicotinamide C11H15N2O5  (cytosol)
   Genes: WP_092564899.1

3. Purine nucleoside phosphorylase (PNP), EC 2.4.2.1
   Phosphate + N Ribosylnicotinamide C11H15N2O5 ⇌ H+ + Nicotinamide + Alpha-D-Ribose 1-phosphate  (cytosol)
   Genes: WP_092565094.1

Genes: WP_092561377.1, WP_092564899.1, WP_092565094.1